# Inositol phosphate metabolism - Paenibacillus polygoni
KEGG pathway ppog00562
Organism: Paenibacillus polygoni (Prokaryotes > Bacteria > Bacilli > Paenibacillus)
Projected from a reference pathway through KEGG orthologs, so not all of it need apply to this organism.
Class: Metabolism > Carbohydrate metabolism

[Reactions]
* 1D-myo-Inositol 3-phosphate => myo-Inositol. 1D-myo-Inositol 3-phosphate + H2O <=> myo-Inositol + Orthophosphate (R01187, EC 3.1.3.25). Catalysed by myo-inositol-1(or 4)-monophosphatase: QPK24_02910, QPK24_11330, QPK24_11430.
* Inositol 1-phosphate => myo-Inositol. Inositol 1-phosphate + H2O <=> myo-Inositol + Orthophosphate (R01185, EC 3.1.3.25). Catalysed by myo-inositol-1(or 4)-monophosphatase: QPK24_02910, QPK24_11330, QPK24_11430.
* myo-Inositol <=> 2,4,6/3,5-Pentahydroxycyclohexanone. myo-Inositol + NAD+ <=> 2,4,6/3,5-Pentahydroxycyclohexanone + NADH + H+ (R01183, EC 1.1.1.18). Catalysed by myo-inositol 2-dehydrogenase / D-chiro-inositol 1-dehydrogenase: iolG (QPK24_11455), QPK24_22465.
* 2,4,6/3,5-Pentahydroxycyclohexanone <=> 3D-3,5/4-Trihydroxycyclohexane-1,2-dione. 2,4,6/3,5-Pentahydroxycyclohexanone <=> 3D-3,5/4-Trihydroxycyclohexane-1,2-dione + H2O (R02782, EC 4.2.1.44). Catalysed by inosose dehydratase: iolE (QPK24_11440).
* 3D-3,5/4-Trihydroxycyclohexane-1,2-dione => 5-Deoxy-D-glucuronate. 3D-3,5/4-Trihydroxycyclohexane-1,2-dione + H2O <=> 5-Deoxy-D-glucuronate (R08603, EC 3.7.1.22). Catalysed by 3D-(3,5/4)-trihydroxycyclohexane-1,2-dione acylhydrolase (decyclizing): iolD (QPK24_11435).
* 5-Deoxy-D-glucuronate <=> 2-Deoxy-5-keto-D-gluconic acid (R08503, EC 5.3.1.30). Catalysed by 5-deoxy-glucuronate isomerase: iolB (QPK24_11460).
* 2-Deoxy-5-keto-D-gluconic acid => 2-Deoxy-5-keto-D-gluconic acid 6-phosphate. 2-Deoxy-5-keto-D-gluconic acid + ATP <=> 2-Deoxy-5-keto-D-gluconic acid 6-phosphate + ADP (R05661, EC 2.7.1.92). Catalysed by 5-dehydro-2-deoxygluconokinase: iolC (QPK24_11445).
* 3-Oxopropanoate => Acetyl-CoA. 3-Oxopropanoate + CoA + NAD+ <=> Acetyl-CoA + CO2 + NADH + H+ (R00705, EC 1.2.1.18, 1.2.1.27). Catalysed by malonate-semialdehyde dehydrogenase (acetylating) / methylmalonate-semialdehyde dehydrogenase: QPK24_11450.
* 3-Oxopropanoate => Acetyl-CoA. 3-Oxopropanoate + CoA + NADP+ <=> Acetyl-CoA + CO2 + NADPH + H+ (R00706, EC 1.2.1.18). Catalysed by malonate-semialdehyde dehydrogenase (acetylating) / methylmalonate-semialdehyde dehydrogenase: QPK24_11450.
* Glycerone phosphate => D-Glyceraldehyde 3-phosphate. D-Glyceraldehyde 3-phosphate <=> Glycerone phosphate (R01015, EC 5.3.1.1). Catalysed by triosephosphate isomerase (TIM): tpiA (QPK24_00860).
* myo-Inositol 4-phosphate => myo-Inositol. myo-Inositol 4-phosphate + H2O <=> myo-Inositol + Orthophosphate (R01186, EC 3.1.3.25). Catalysed by myo-inositol-1(or 4)-monophosphatase: QPK24_02910, QPK24_11330, QPK24_11430.
* Phytic acid => D-myo-Inositol 1,2,4,5,6-pentakisphosphate. Phytic acid + H2O <=> D-myo-Inositol 1,2,4,5,6-pentakisphosphate + Orthophosphate (R03371, EC 3.1.3.8). Catalysed by 3-phytase: QPK24_11405.
* 1D-chiro-Inositol <=> 1-Keto-D-chiro-inositol. 1D-chiro-Inositol + NAD+ <=> 1-Keto-D-chiro-inositol + NADH + H+ (R09951, EC 1.1.1.369). Catalysed by myo-inositol 2-dehydrogenase / D-chiro-inositol 1-dehydrogenase: iolG, QPK24_22465.
* scyllo-Inositol <=> 2,4,6/3,5-Pentahydroxycyclohexanone. scyllo-Inositol + NADP+ <=> 2,4,6/3,5-Pentahydroxycyclohexanone + NADPH + H+ (R09954, EC 1.1.1.-). Catalysed by scyllo-inositol 2-dehydrogenase (NADP+): QPK24_02710.
